Organism: Escherichia coli K-12 sub MG1655, genome GCF_000005845.2 (Gammaproteobacteria); 3 of 4 orthologous groups of one pathway present.

- ProB, Glutamate 5-kinase (COG0263; EC 2.7.2.11): b0242 (NP_414777.1, 367 aa)
- ProA, Gamma-glutamyl phosphate reductase (COG0014; EC 1.2.1.41): b0243 (NP_414778.1, 417 aa)
- ProC, Pyrroline-5-carboxylate reductase (COG0345; EC 1.5.1.2): b0386 (NP_414920.1, 269 aa)
Not found in this genome: OCDMu (COG2423)

Pathway or system: Proline biosynthesis.
